Haecon_GEMv03_fromWorm (haecon-GEM): Thiamine metabolism
Organism: Haemonchus contortus
4 reactions and 3 genes.

- H+ + pyruvate + thiamin-PP => 2-(alpha-hydroxyethyl)thiamine-diphosphate + CO2 in the mitochondria. pyruvate:thiamin diphosphate acetaldehydetransferase (decarboxylating) (EC 1.2.4.1), encoded by V3C99_008217 and V3C99_013633.
- H2O + thiamin-P => Pi + thiamin in the cytosol. thiamin monophosphate phosphohydrolase, no gene assigned.
- ATP + thiamin => AMP + H+ + thiamin-PP in the cytosol. ATP:thiamine diphosphotransferase (EC 2.7.6.2), encoded by V3C99_001117.
- ATP + thiamin-PP => ADP + thiamin-PPP in the cytosol. ATP:thiamine-diphosphate phosphotransferase (EC 2.7.6.2), encoded by V3C99_001117.